Organism: Oryza sativa Kitaake
Source: MapMan bin assignment (PLAZA 5.0)

Genes assigned to this bin (1):
- OsKitaake01g150000

MapMan bin: Protein translocation > chloroplast > thylakoid membrane Sec1 translocation system > component SecA1
Identifier: 23.1.5.1
Parent bin: Protein translocation > chloroplast > thylakoid membrane Sec1 translocation system
